Tetrahydrofolate interconversion in Marinobacter zhejiangensis

Class: One-carbon metabolism. Proteins placed by automatic annotation (unreviewed entries).

Member: glycine hydroxymethyltransferase (EC 2.1.2.1). Genes: glyA (SAMN04487963_0586, A0A1I4LP16), glyA (SAMN04487963_3094, A0A1I4S9S9)
  (6R)-5,10-methylene-5,6,7,8-tetrahydrofolate + glycine + H2O = (6S)-5,6,7,8-tetrahydrofolate + L-serine [RHEA:15481]
Member: methylenetetrahydrofolate reductase (NADH) (EC 1.5.1.54); methylenetetrahydrofolate reductase [NAD(P)H] (EC 1.5.1.20). Genes: SAMN04487963_3331 (A0A1I4SV09)
  (6S)-5-methyl-5,6,7,8-tetrahydrofolate + NAD(+) = (6R)-5,10-methylene-5,6,7,8-tetrahydrofolate + NADH + H(+) [RHEA:19821]
Member: methenyltetrahydrofolate cyclohydrolase (EC 3.5.4.9); methylenetetrahydrofolate dehydrogenase (NADP(+)) (EC 1.5.1.5). Genes: folD (SAMN04487963_1675, A0A1I4NXD0)
  (6R)-5,10-methenyltetrahydrofolate + H2O = (6R)-10-formyltetrahydrofolate + H(+) [RHEA:23700]
  (6R)-5,10-methylene-5,6,7,8-tetrahydrofolate + NADP(+) = (6R)-5,10-methenyltetrahydrofolate + NADPH [RHEA:22812]
